# Biosynthesis of various plant secondary metabolites - Nitrogeniibacter mangrovi
KEGG pathway azq00999
Organism: Nitrogeniibacter mangrovi (Prokaryotes > Bacteria > Betaproteobacteria > Nitrogeniibacter)
Projected from a reference pathway through KEGG orthologs, so not all of it need apply to this organism.
Class: Metabolism > Biosynthesis of other secondary metabolites

[Reactions]
L-Methionine => S-Adenosyl-L-methionine. Orthophosphate + Diphosphate + S-Adenosyl-L-methionine <=> ATP + L-Methionine + H2O (R00177, EC 2.5.1.6). Catalysed by S-adenosylmethionine synthetase: G3580_02585.
3-Dehydroshikimate => 3,5-Dehydroshikimate. 3-Dehydroshikimate + NADP+ <=> 3,5-Dehydroshikimate + NADPH + H+ (R12885, EC 1.1.1.25). Catalysed by shikimate dehydrogenase: aroE (G3580_04200).
